AGORA2 Clostridium hathewayi 12489931: Nitrogen metabolism
Organism: Clostridium hathewayi 12489931
3 reactions and 2 genes.

1. Nitric oxide reductase (Menaquinol) (NOr1mq)
   Menaquinol 8 [cytosol] + 2 Nitric oxide [extracellular space] -> Water [extracellular space] + Menaquinone 8 [cytosol] + Nitrous oxide [extracellular space]
   Genes: 999412.4.peg.2732

2. nitrate reductase NADH (NTRARx), EC 1.7.1.1
   proton + Nicotinamide adenine dinucleotide - reduced + Nitrate -> Water + Nicotinamide adenine dinucleotide + Nitrite  (cytosol)
   Genes: 999412.4.peg.3286

3. nitrate reductase NADPH (NTRARy), EC 1.7.1.3
   proton + Nicotinamide adenine dinucleotide phosphate - reduced + Nitrate -> Water + Nicotinamide adenine dinucleotide phosphate + Nitrite  (cytosol)
   Genes: 999412.4.peg.3286

Genes: 999412.4.peg.2732, 999412.4.peg.3286